Organism: Anabas testudineus. Proteins placed by automatic annotation (unreviewed entries).

Sub-pathway: (N(omega)-L-arginino)succinate from L-aspartate and L-citrulline
Step 1 of 1: argininosuccinate synthase (EC 6.3.4.5). Genes: ASS1 (A0A3Q1J3N9)
  L-citrulline + L-aspartate + ATP = 2-(N(omega)-L-arginino)succinate + AMP + diphosphate + H(+) [RHEA:10932]

Sub-pathway: L-ornithine and urea from L-arginine
Step 1 of 1: arginase (EC 3.5.3.1). Genes: ARG2 (A0A3Q1K9F0), ENSATEG00000028454.2 (A0A7N6ASA8)
  L-arginine + H2O = urea + L-ornithine [RHEA:20569]

Not placed at a step:
Other members. Genes: OTC (A0A3Q1I3E2)

Pathway: urea cycle (nitrogen metabolism) in Anabas testudineus.
